# Biotin metabolism - Alteromonas pelagimontana
KEGG pathway apel00780
Organism: Alteromonas pelagimontana (Prokaryotes > Bacteria > other Gammaproteobacteria > Alteromonas)
The steps and any description are KEGG's general ones. This genome's genes are matched to them by orthology.
Class: Metabolism > Metabolism of cofactors and vitamins

Biotin (vitamin H or vitamin B7) is the essential cofactor of biotin-dependent carboxylases, such as pyruvate carboxylase and acetyl-CoA carboxylase. Mammals cannot synthesize biotin, while in bacteria, fungi, and plants it is synthesized from pimelate thioester through different pathways. In E. coli and many organisms, pimelate thioester is derived from malonyl-ACP. The pathway starts with the methylation to malonyl-ACP methyl ester, followed by the fatty acid chain elongation cycle to form pimeloyl-ACP methyl ester, which is then demethylated to form pimeloyl-ACP. Pimeloyl-ACP is converted to biotin through the final four steps in the biotin bicyclic ring assembly, which are conserved among biotin-producing organisms. In B. subtilis, biotin is derived from pimeloyl-ACP formed by oxidative cleavage of long-chain acyl-ACPs. Some bacteria synthesize biotin from pimeloyl-CoA derived from pimelate. Biotin is covalently attached to biotin-dependent carboxylase by biotin protein ligase, also known as holocarboxylase synthase in mammals, to form an active holocarboxylase. After degradation of the biotinylated carboxylase into biocytin, it is further degraded by biotinidase to release free biotin, which is recycled in holocarboxylase synthesis. Biotin is catabolized by beta-oxidation of the valeric acid side chain or oxidation of sulfur in the heterocyclic ring.

[Biotin biosynthesis, pimeloyl-ACP/CoA => biotin (module M00123, complete in this genome)]
1) Pimeloyl-[acyl-carrier protein] => 8-Amino-7-oxononanoate. Pimeloyl-[acyl-carrier protein] + L-Alanine <=> 8-Amino-7-oxononanoate + Acyl-carrier protein + CO2 (R10124, EC 2.3.1.47). Catalysed by 8-amino-7-oxononanoate synthase: CA267_002845.
2) New starting compound: Pimeloyl-CoA => 8-Amino-7-oxononanoate. Pimeloyl-CoA + L-Alanine <=> 8-Amino-7-oxononanoate + CoA + CO2 (R03210, EC 2.3.1.47). Catalysed by 8-amino-7-oxononanoate synthase: CA267_002845.
3) 8-Amino-7-oxononanoate => 7,8-Diaminononanoate. S-Adenosyl-L-methionine + 8-Amino-7-oxononanoate <=> S-Adenosyl-4-methylthio-2-oxobutanoate + 7,8-Diaminononanoate (R03231, EC 2.6.1.62). Catalysed by adenosylmethionine---8-amino-7-oxononanoate aminotransferase: bioA (CA267_002855).
4) 7,8-Diaminononanoate => Dethiobiotin. ATP + 7,8-Diaminononanoate + CO2 <=> ADP + Orthophosphate + Dethiobiotin (R03182, EC 6.3.3.3). Catalysed by dethiobiotin synthetase: bioD (CA267_002835).
5) Dethiobiotin => Biotin. Dethiobiotin + Sulfur donor + 2 S-Adenosyl-L-methionine + 2 e- + 2 H+ <=> Biotin + 2 L-Methionine + 2 5'-Deoxyadenosine (R01078, EC 2.8.1.6). Catalysed by biotin synthase: bioB (CA267_002850).

[Pimeloyl-ACP biosynthesis, BioC-BioH pathway, malonyl-ACP => pimeloyl-ACP (module M00572, partly present)]
1) Malonyl-[acyl-carrier protein] => Malonyl-[acp] methyl ester. S-Adenosyl-L-methionine + Malonyl-[acyl-carrier protein] <=> S-Adenosyl-L-homocysteine + Malonyl-[acp] methyl ester (R09543, EC 2.1.1.197). Catalysed by malonyl-CoA O-methyltransferase: CA267_002840.
2) Malonyl-[acp] methyl ester => 3-Ketoglutaryl-[acp] methyl ester. Malonyl-[acp] methyl ester + Malonyl-[acyl-carrier protein] <=> 3-Ketoglutaryl-[acp] methyl ester + CO2 + Acyl-carrier protein (R10115, EC 2.3.1.179, 2.3.1.41). Catalysed by 3-oxoacyl-[acyl-carrier-protein] synthase I: CA267_009235, fabB (CA267_016450); 3-oxoacyl-[acyl-carrier-protein] synthase II: fabF (CA267_000865).
3) 3-Ketoglutaryl-[acp] methyl ester => 3-Hydroxyglutaryl-[acp] methyl ester. 3-Ketoglutaryl-[acp] methyl ester + NADPH + H+ <=> 3-Hydroxyglutaryl-[acp] methyl ester + NADP+ (R10116, EC 1.1.1.100). Catalysed by 3-oxoacyl-[acyl-carrier protein] reductase: fabG (CA267_000875), fabG (CA267_009160), CA267_014225.
4) 3-Hydroxyglutaryl-[acp] methyl ester => Enoylglutaryl-[acp] methyl ester. 3-Hydroxyglutaryl-[acp] methyl ester <=> Enoylglutaryl-[acp] methyl ester + H2O (R10117, EC 4.2.1.59). Catalysed by 3-hydroxyacyl-[acyl-carrier-protein] dehydratase: fabZ (CA267_013945).
5) Enoylglutaryl-[acp] methyl ester => Glutaryl-[acp] methyl ester. Reaction R10118. No gene is listed for this step.
6) Glutaryl-[acp] methyl ester => 3-Ketopimeloyl-[acp] methyl ester. Glutaryl-[acp] methyl ester + Malonyl-[acyl-carrier protein] <=> 3-Ketopimeloyl-[acp] methyl ester + CO2 + Acyl-carrier protein (R10119, EC 2.3.1.179, 2.3.1.41). Catalysed by 3-oxoacyl-[acyl-carrier-protein] synthase I: CA267_009235, fabB; 3-oxoacyl-[acyl-carrier-protein] synthase II: fabF.
7) 3-Ketopimeloyl-[acp] methyl ester => 3-Hydroxypimeloyl-[acp] methyl ester. 3-Ketopimeloyl-[acp] methyl ester + NADPH + H+ <=> 3-Hydroxypimeloyl-[acp] methyl ester + NADP+ (R10120, EC 1.1.1.100). Catalysed by 3-oxoacyl-[acyl-carrier protein] reductase: fabG, CA267_014225.
8) 3-Hydroxypimeloyl-[acp] methyl ester => Enoylpimeloyl-[acp] methyl ester. 3-Hydroxypimeloyl-[acp] methyl ester <=> Enoylpimeloyl-[acp] methyl ester + H2O (R10121, EC 4.2.1.59). Catalysed by 3-hydroxyacyl-[acyl-carrier-protein] dehydratase: fabZ.
9) Enoylpimeloyl-[acp] methyl ester => Pimeloyl-[acyl-carrier protein] methyl ester. Reaction R10122. No gene is listed for this step.
10) Pimeloyl-[acyl-carrier protein] methyl ester => Pimeloyl-[acyl-carrier protein]. Pimeloyl-[acyl-carrier protein] methyl ester + H2O <=> Pimeloyl-[acyl-carrier protein] + Methanol (R09725, EC 3.1.1.85). Catalysed by pimeloyl-[acyl-carrier protein] methyl ester esterase: bioH (CA267_008670).

[Further reactions]
  8-Amino-7-(carboxyamino)nonanoate => Dethiobiotin. 8-Amino-7-(carboxyamino)nonanoate + ATP <=> Dethiobiotin + ADP + Orthophosphate (R12934, EC 6.3.3.3). Catalysed by dethiobiotin synthetase: bioD.
  Biotin => Biotinyl-5'-AMP. ATP + Biotin <=> Diphosphate + Biotinyl-5'-AMP (R01074, EC 6.3.4.15). Catalysed by BirA family transcriptional regulator, biotin operon repressor / biotin---[acetyl-CoA-carboxylase] ligase: birA (CA267_012525).
  Biotinyl-5'-AMP => Holo-[carboxylase]. Biotinyl-5'-AMP + Apo-[carboxylase] <=> AMP + Holo-[carboxylase] (R05145, EC 6.3.4.15). Catalysed by BirA family transcriptional regulator, biotin operon repressor / biotin---[acetyl-CoA-carboxylase] ligase: birA.

[Compounds on the reference map, across all species]
L-Lysine; Urea; Biotin; 7,8-Diaminononanoate; Pimeloyl-CoA; 8-Amino-7-oxononanoate; Malonyl-[acyl-carrier protein]; Biotinyl-CoA; Dethiobiotin; Pimelate; Biocytin; Biotinyl-5'-AMP; Holo-[carboxylase]; Malonyl-[acp] methyl ester; Pimeloyl-[acyl-carrier protein]; Pimeloyl-[acyl-carrier protein] methyl ester; 3-Ketoglutaryl-[acp] methyl ester; 3-Hydroxyglutaryl-[acp] methyl ester; Enoylglutaryl-[acp] methyl ester; Glutaryl-[acp] methyl ester; 3-Ketopimeloyl-[acp] methyl ester; 3-Hydroxypimeloyl-[acp] methyl ester; Enoylpimeloyl-[acp] methyl ester; Bisnorbiotin; Tetranorbiotin; Biotin sulfoxide; Biotin sulfone; Long-chain acyl-[acyl-carrier protein]; 8-Amino-7-(carboxyamino)nonanoate

[Modules complete in this genome]
  Biotin biosynthesis, pimeloyl-ACP/CoA => biotin (M00123)

[Related pathways]
  Fatty acid biosynthesis; Lysine degradation
